A KEGG organism pathway
Organism: Sus scrofa (pig) (Eukaryotes > Animals > Mammals > Artiodactyla)
Projected from a reference pathway through KEGG orthologs, so not all of it need apply to this organism.

Interactions and regulation (reference wiring, genes placed by orthology):
* Key: -> activation, -| inhibition, => induced expression, =| repressed expression, --- binding, -+- dissociation, ..> indirect effect, -/- lost interaction, ... state change.
* EP300/CREBBP --- HIF1A/EPAS1
* HIF1A/EPAS1 => SLC2A1; VEGFA; TGFB1/TGFB2/TGFB3; TGFA
* EGLN3/EGLN1/EGLN2 -> HIF1A/EPAS1
* ARNT/ARNT2 --- HIF1A/EPAS1
* HGF -> MET
* MET -> GAB1 (phosphorylation)
* MET -> GRB2
* GRB2 -> SOS2/SOS1
* GAB1 -> PIK3CD group (PIK3CD, PIK3CA, PIK3CB, PIK3CG, PIK3R3, PIK3R1, PIK3R2, PIK3R5); CRK/CRKL; PTPN11/PTPN11B; GRB2
* PTPN11/PTPN11B ..> MAPK1/MAPK3
* MAPK1/MAPK3 -> ETS1; JUN (phosphorylation)
* CRK/CRKL -> RAPGEF1
* RAPGEF1 -> RAP1A/RAP1B
* PIK3CD group ..> AKT1/AKT2/AKT3
* AKT1/AKT2/AKT3 -| BAD
* BRAF/RAF1/ARAF -> MAP2K1/MAP2K2 (phosphorylation)
* MAP2K1/MAP2K2 -> MAPK1/MAPK3 (phosphorylation)
* RAC1 -> PAK1 group (PAK1, PAK2, PAK3, PAK4, PAK5, PAK6)
* CDC42 -> PAK1 group
* Fumarate -| EGLN3/EGLN1/EGLN2

Genes:
* PIK3CD (100518131): phosphatidylinositol 4,5-bisphosphate 3-kinase catalytic subunit delta isoform isoform X1 [K00922; EC 2.7.1.153]
* PIK3CA (100621789): phosphatidylinositol 4,5-bisphosphate 3-kinase catalytic subunit alpha isoform [K00922; EC 2.7.1.153]
* PIK3CB (100622559): phosphatidylinositol 4,5-bisphosphate 3-kinase catalytic subunit beta isoform isoform X1 [K00922; EC 2.7.1.153]
* PIK3CG (396979): phosphatidylinositol 4,5-bisphosphate 3-kinase catalytic subunit gamma isoform [K00922; EC 2.7.1.153]
* FH (100627128): fumarate hydratase, mitochondrial [K01679; EC 4.2.1.2]
* BAD (100521065): LOW QUALITY PROTEIN: bcl2-associated agonist of cell death [K02158]
* PIK3R3 (100511937): phosphatidylinositol 3-kinase regulatory subunit gamma isoform X1 [K02649]
* PIK3R1 (100623707): phosphatidylinositol 3-kinase regulatory subunit alpha isoform X2 [K02649]
* PIK3R2 (100739510): phosphatidylinositol 3-kinase regulatory subunit beta [K02649]
* PIK3R5 (396851): phosphoinositide 3-kinase regulatory subunit 5 [K02649]
* ETS1 (100302363): protein C-ets-1 [K02678]
* HRAS (110259208): GTPase HRas isoform X1 [K02833]
* SOS2 (100156602): son of sevenless homolog 2 [K03099]
* SOS1 (100520187): son of sevenless homolog 1 isoform X1 [K03099]
* RBX1 (110260638): E3 ubiquitin-protein ligase RBX1 isoform X1 [K03868; EC 2.3.2.32]
* CUL2 (100512186): cullin-2 [K03870]
* VHL (100739306): von Hippel-Lindau disease tumor suppressor [K03871]
* ELOC (100153381): elongin-C [K03872]
* ELOB (100519651): elongin-B [K03873]
* RAP1A (100153199): ras-related protein Rap-1A isoform X1 [K04353]
* GRB2 (100192436): growth factor receptor-bound protein 2 [K04364]
* BRAF (100514612): serine/threonine-protein kinase B-raf isoform X6 [K04365; EC 2.7.11.1]
* RAF1 (100737448): RAF proto-oncogene serine/threonine-protein kinase isoform X1 [K04366; EC 2.7.11.1]
* MAP2K1 (100233191): dual specificity mitogen-activated protein kinase kinase 1 [K04368; EC 2.7.12.2]
* MAP2K2 (100525505): dual specificity mitogen-activated protein kinase kinase 2 [K04369; EC 2.7.12.2]
* MAPK1 (100153927): mitogen-activated protein kinase 1 [K04371; EC 2.7.11.24]
* MAPK3 (445013): mitogen-activated protein kinase 3 [K04371; EC 2.7.11.24]
* RAC1 (100627149): ras-related C3 botulinum toxin substrate 1 [K04392]
* CDC42 (780428): cell division control protein 42 homolog [K04393]
* PAK1 (100525766): serine/threonine-protein kinase PAK 1 [K04409; EC 2.7.11.1]
* PAK2 (100511837): serine/threonine-protein kinase PAK 2 [K04410; EC 2.7.11.1]
* CRK (100192444): adapter molecule crk [K04438]
* CRKL (100525363): crk-like protein [K04438]
* JUN (396913): transcription factor AP-1 [K04448]
* AKT1 (100126861): RAC-alpha serine/threonine-protein kinase [K04456; EC 2.7.11.1]
* AKT2 (100127478): RAC-beta serine/threonine-protein kinase [K04456; EC 2.7.11.1]
* AKT3 (100513811): RAC-gamma serine/threonine-protein kinase [K04456; EC 2.7.11.1]
* EP300 (100156226): LOW QUALITY PROTEIN: histone acetyltransferase p300 [K04498; EC 2.3.1.48]
* CREBBP (100620215): CREB-binding protein [K04498; EC 2.3.1.48]
* MET (654328): hepatocyte growth factor receptor precursor [K05099; EC 2.7.10.1]
* VEGFA (397157): vascular endothelial growth factor A precursor [K05448]
* HGF (100525120): hepatocyte growth factor isoform X3 [K05460]
* PAK3 (100624533): serine/threonine-protein kinase PAK 3 isoform X1 [K05733; EC 2.7.11.1]
* PAK4 (100627936): serine/threonine-protein kinase PAK 4 [K05734; EC 2.7.11.1]
* PAK6 (100153981): serine/threonine-protein kinase PAK 6 [K05735; EC 2.7.11.1]
* PAK5 (100152316): serine/threonine-protein kinase PAK 5 isoform X1 [K05736; EC 2.7.11.1]
* RAPGEF1 (100511735): Rap guanine nucleotide exchange factor 1 [K06277]
* CDKN1A (100152215): LOW QUALITY PROTEIN: cyclin-dependent kinase inhibitor 1 [K06625]
* PTPN11 (100170851): tyrosine-protein phosphatase non-receptor type 11 isoform X1 [K07293; EC 3.1.3.48]
* PTPN11B (100620540): tyrosine-protein phosphatase non-receptor type 11-like [K07293; EC 3.1.3.48]
* SLC2A1 (102164419): solute carrier family 2, facilitated glucose transporter member 1 [K07299]
* SLC2A1 (397404): solute carrier family 2 (facilitated glucose transporter), member 1 [K07299]
* KRAS (100518251): GTPase KRas isoform X2 [K07827]
* NRAS (100739349): GTPase NRas precursor [K07828]
* RAP1B (100152555): ras-related protein Rap-1b [K07836]
* HIF1A (396696): hypoxia-inducible factor 1-alpha [K08268]
* TGFA (397484): protransforming growth factor alpha precursor [K08774]
* ARAF (397601): serine/threonine-protein kinase A-Raf [K08845; EC 2.7.11.1]
* EPAS1 (100037272): endothelial PAS domain-containing protein 1 [K09095]
* ARNT (396653): aryl hydrocarbon receptor nuclear translocator [K09097]
* TFE3 (100511298): transcription factor E3 isoform X1 [K09105]
* EGLN3 (100152368): egl nine homolog 3 [K09592; EC 1.14.11.29]
* EGLN1 (100153461): egl nine homolog 1 isoform X1 [K09592; EC 1.14.11.29]
* EGLN2 (100523673): LOW QUALITY PROTEIN: egl nine homolog 2 [K09592; EC 1.14.11.29]
* GAB1 (100511026): LOW QUALITY PROTEIN: GRB2-associated-binding protein 1 [K09593]
* FLCN (110256140): folliculin [K09594]
* PRCC (100154743): proline-rich protein PRCC [K13105]
* TGFB1 (397078): transforming growth factor beta-1 precursor [K13375]
* TGFB2 (397084): transforming growth factor beta-2 isoform X1 [K13376]
* TGFB3 (397400): transforming growth factor beta-3 precursor [K13377]
* ARNT2 (100157219): aryl hydrocarbon receptor nuclear translocator 2 isoform X3 [K15589]

The pathway described above: Renal cell carcinoma - Sus scrofa (pig)
KEGG pathway ssc05211
Class: Human Diseases > Cancer: specific types

Renal cell cancer (RCC) accounts for ~3% of human malignancies and its incidence appears to be rising. Although most cases of RCC seem to occur sporadically, an inherited predisposition to renal cancer accounts for 1-4% of cases. RCC is not a single disease, it has several morphological subtypes. Conventional RCC (clear cell RCC) accounts for ~80% of cases, followed by papillary RCC (10-15%), chromophobe RCC (5%), and collecting duct RCC (<1%). Genes potentially involved in sporadic neoplasms of each particular type are VHL, MET, BHD, and FH respectively. In the absence of VHL, hypoxia-inducible factor alpha (HIF-alpha) accumulates, leading to production of several growth factors, including vascular endothelial growth factor and platelet-derived growth factor. Activated MET mediates a number of biological effects including motility, invasion of extracellular matrix, cellular transformation, prevention of apoptosis and metastasis formation. Loss of functional FH leads to accumulation of fumarate in the cell, triggering inhibition of HPH and preventing targeted pVHL-mediated degradation of HIF-alpha. BHD mutations cause the Birt-Hogg-Dube syndrome and its associated chromophobe, hybrid oncocytic, and conventional (clear cell) RCC.
